Phosphatidylglycerol biosynthesis in Erysiphe pulchra

Class: Phospholipid metabolism. Proteins placed by automatic annotation (unreviewed entries).

Sub-pathway: phosphatidylglycerol from CDP-diacylglycerol
Step 1 of 2: CDP-diacylglycerol--glycerol-3-phosphate 1-phosphatidyltransferase (EC 2.7.8.5). Genes: EPUL_001723 (A0A2S4PXX2)
  a CDP-1,2-diacyl-sn-glycerol + sn-glycerol 3-phosphate = a 1,2-diacyl-sn-glycero-3-phospho-(1'-sn-glycero-3'-phosphate) + CMP + H(+) [RHEA:12593]
